Pathway: Polyketide sugar unit biosynthesis - Aminobacter sp. MSH1
KEGG pathway amih00523
Organism: Aminobacter sp. MSH1 (Prokaryotes > Bacteria > Alphaproteobacteria > Aminobacter)
Genes are placed on KEGG's reference pathway by orthology. The organism may not use every step.
Class: Metabolism > Metabolism of terpenoids and polyketides

## dTDP-L-Rha biosynthesis, Glc-1P => dTDP-L-Rha (module M00793, complete in this genome)
Step 1: D-Glucose 1-phosphate => dTDP-glucose. dTTP + D-Glucose 1-phosphate <=> Diphosphate + dTDP-glucose (R02328, EC 2.7.7.24). Catalysed by glucose-1-phosphate thymidylyltransferase: rmlA (CO731_01219).
Step 2: dTDP-glucose => dTDP-4-oxo-6-deoxy-D-glucose. dTDP-glucose <=> dTDP-4-oxo-6-deoxy-D-glucose + H2O (R06513, EC 4.2.1.46). Catalysed by dTDP-glucose 4,6-dehydratase: rffG (CO731_01221), rfbB (CO731_02968).
Step 3: dTDP-4-oxo-6-deoxy-D-glucose <=> dTDP-4-dehydro-beta-L-rhamnose (R06514, EC 5.1.3.13). Catalysed by dTDP-4-dehydrorhamnose 3,5-epimerase: rfbC (CO731_01220), CO731_02247.
Step 4: dTDP-4-dehydro-beta-L-rhamnose => dTDP-L-rhamnose. dTDP-L-rhamnose + NADP+ <=> dTDP-4-dehydro-beta-L-rhamnose + NADPH + H+ (R02777, EC 1.1.1.133). Catalysed by dTDP-4-dehydrorhamnose reductase: rfbD (CO731_01222).

## Compounds on the reference map, across all species
D-Glucose 1-phosphate; dTDP-4-dehydro-beta-L-rhamnose; dTDP-glucose; dTDP-6-deoxy-beta-L-talose; dTDP-L-rhamnose; dTDP-4-amino-4,6-dideoxy-D-glucose; dTDP-D-glucuronate; dTDP-3,4-dioxo-2,6-dideoxy-D-glucose; dTDP-D-fucose; dTDP-4-dimethylamino-4,6-dideoxy-5-C-methyl-D-allose; dTDP-4-oxo-5-C-methyl-L-rhamnose; dTDP-4-amino-4,6-dideoxy-5-C-methyl-D-allose; dTDP-4-oxo-6-deoxy-D-glucose; dTDP-3-oxo-6-deoxy-D-glucose; dTDP-3-oxo-4,6-dideoxy-D-glucose; dTDP-3-amino-3,4,6-trideoxy-D-glucose; dTDP-D-desosamine; dTDP-6-deoxy-D-allose; dTDP-3-methyl-4-oxo-2,6-dideoxy-L-allose; dTDP-L-mycarose; Maltol; dTDP-L-megosamine; dTDP-L-olivose; dTDP-L-oleandrose; dTDP-4-oxo-2,6-dideoxy-D-glucose; dTDP-3-amino-3,6-dideoxy-D-glucose; dTDP-4-oxo-6-deoxy-D-allose; dTDP-4-oxo-2,6-dideoxy-L-mannose; dTDP-4-oxo-2,6-dideoxy-D-allose; dTDP-D-mycaminose; dTDP-3-amino-2,3,6-trideoxy-4-keto-D-glucose; dTDP-5-dimethyl-L-lyxose; dTDP-3-oxo-2,6-dideoxy-D-glucose; dTDP-2,6-dideoxy-D-kanosamine; dTDP-D-angolosamine; dTDP-4-oxo-2,3,6-trideoxy-D-glucose; dTDP-4-amino-2,3,4,6-tetradeoxy-D-glucose; dTDP-D-forosamine; dTDP-3-methyl-4-oxo-2,6-dideoxy-D-glucose; dTDP-3-amino-3,6-dideoxy-alpha-D-galactopyranose; dTDP-3-dimethylamino-3,6-dideoxy-alpha-D-galactopyranose; dTDP-3-dehydro-6-deoxy-alpha-D-galactopyranose; dTDP-3-acetamido-3,6-dideoxy-alpha-D-galactopyranose; dTDP-alpha-D-fucofuranose; dTDP-3-O-methyl-4-oxo-2,6-dideoxy-L-mannose; dTDP-3-N,N-dimethylamino-2,3,6-trideoxy-4-keto-D-glucose; dTDP-3-N,N-dimethylamino-4-oxo-2,3,6-trideoxy-L-allose; dTDP-4-hydroxyamino-4,6-dideoxy-alpha-D-glucose; dTDP-4-deoxy-4-thio-alpha-D-digitoxose; dTDP-3-O-methyl-beta-L-rhamnose; dTDP-4-oxo-alpha-D-xylose; dTDP-4-oxo-2-deoxy-alpha-D-pentos-2-ene; dTDP-4-oxo-2-deoxy-beta-L-xylose; dTDP-4-amino-2,4-dideoxy-beta-L-xylose; dTDP-4-methylamino-2,4-dideoxy-beta-L-xylose; dTDP-4-ethylamino-3-O-methyl-2,4-dideoxy-L-threo-pentopyranose; dTDP-3-methyl-4-oxo-alpha-D-ribopyranose; dTDP-madurosamine

## Modules complete in this genome
- dTDP-L-Rha biosynthesis, Glc-1P => dTDP-L-Rha (M00793)

## Related pathways
- Novobiocin biosynthesis; Amino sugar and nucleotide sugar metabolism; Streptomycin biosynthesis; Biosynthesis of enediyne antibiotics
